Vitamin B12 metabolism in Enterococcus faecalis ERR2230129
Subsystem of AGORA2 Enterococcus faecalis ERR2230129, a genome-scale metabolic model of Enterococcus faecalis ERR2230129, version 2.01. It holds 10 reactions.

reaction | equation | compartment | EC | gene rule | PMID
CBIAT: Cobinamide adenyltransferase | ATP + Cobinamide + proton ⇌ Adenosyl cobinamide + triphosphate(5-) | cytosol | 2.5.1.17 | - | -
ADOCBIK: Adenosyl cobinamide kinase | Adenosyl cobinamide + ATP → Adenosyl cobinamide phosphate + ADP + proton | cytosol | 2.7.1.156 | - | -
ACBIPGT: Adenosyl cobinamide phosphate guanyltransferase | Adenosyl cobinamide phosphate + GTP + proton → Adenosine-GDP-cobinamide + Diphosphate | cytosol | 2.7.1.156 | - | -
ADOCBLS: Adenosylcobalamin 5-phosphate synthase | Adenosine-GDP-cobinamide + N1-(alpha-D-ribosyl)-5,6-dimethylbenzimidazole → Adenosylcobalamin + GMP + proton | cytosol | 3.1.3.73 | - | -
CPPPGO2: Oxygen Independent coproporphyrinogen-III oxidase | 2 S-Adenosyl-L-methionine + Coproporphyrinogen III → 2 Carbon dioxide + 2 5-Deoxyadenosine + 2 L-methionine + Protoporphyrinogen IX | cytosol | 1.3.99.22 | - | -
PPPGO3: protoporphyrinogen oxidase (anaerobic) | 3 Fumarate + Protoporphyrinogen IX → Protoporphyrin + 3 Succinate | cytosol | 1.3.3.4 | - | -
RZ5PP: alpha-ribazole 5-phosphate phosphatase | N1-(5-Phospho-alpha-D-ribosyl)-5,6-dimethylbenzimidazole + Water → hydrogenphosphate + N1-(alpha-D-ribosyl)-5,6-dimethylbenzimidazole | cytosol | 3.1.3.- | - | -
UPP3MT: uroporphyrinogen methyltransferase | 2 S-Adenosyl-L-methionine + Uroporphyrinogen III → 2 S-Adenosyl-L-homocysteine + dihydrosirohydrochlorin + proton | cytosol | 2.1.1.107 | - | -
SHCHD2: sirohydrochlorin dehydrogenase (NAD) | dihydrosirohydrochlorin + Nicotinamide adenine dinucleotide → proton + Nicotinamide adenine dinucleotide - reduced + sirohydrochlorin | cytosol | 1.3.1.76, 2.1.1.107 | - | -
SHCHF: sirohydrochlorin ferrochelatase | Fe2+ + sirohydrochlorin → 3 proton + Siroheme | cytosol | 2.1.1.107, 1.3.1.76, 4.99.1.4 | - | -